Cytoskeleton organisation > microtubular network > microtubule Tubulin heterodimer formation > gamma-Tubulin Ring Complex (gamma-TuRC) > regulatory component GCP-WD/NEDD1
Saccharum spontaneum, MapMan bin assignment (PLAZA 5.0)

Identifier: 20.1.2.1.7
Parent bin: Cytoskeleton organisation > microtubular network > microtubule Tubulin heterodimer formation > gamma-Tubulin Ring Complex (gamma-TuRC)

Genes assigned to this bin (3):
- Sspon.02G0017690-2C
- Sspon.02G0035540-1B
- Sspon.02G0017690-1A
